EMBL GEMs Brevefilum fermentans: Inorganic Ion Transport and Metabolism
Organism: Brevefilum fermentans
15 reactions and 7 genes.
The model file names no subsystems; reactions are grouped by the subsystem or pathway that their identifiers have in BiGG, VMH, KEGG or MetaCyc, so a group may be only a fragment of its pathway.

reaction | equation | compartment | EC | gene rule | PMID
Mercury (Hg+2) ABC transporter (periplasm) | ATP [cytosol] + H2O [cytosol] + Hg2+ [cytosol] => ADP [cytosol] + H+ [cytosol] + Phosphate [cytosol] + Hg2+ [periplasm] | several | - | WP_087861268.1 | -
Magnesium (Mg+2) ABC transporter (ubtake, periplasm) | ATP [cytosol] + H2O [cytosol] + Magnesium [periplasm] => ADP [cytosol] + H+ [cytosol] + Magnesium [cytosol] + Phosphate [cytosol] | several | 3.6.3.2 | WP_087863138.1 or WP_087863180.1 | -
Manganese transport in via permease (no H+) | Mn2+ [periplasm] => Mn2+ [cytosol] | several | - | WP_087862779.1 | -
Ammonia reversible transport (periplasm) | Ammonium [periplasm] <=> Ammonium [cytosol] | several | - | none (spontaneous) | -
Cadmium (Cd+2) ABC transporter (periplasm) | ATP [cytosol] + Cadmium [cytosol] + H2O [cytosol] => ADP [cytosol] + H+ [cytosol] + Phosphate [cytosol] + Cadmium [periplasm] | several | 3.6.3.46 | WP_087861268.1 | -
Cadmium (+2) transport in via permease (no H+) | Cadmium [periplasm] => Cadmium [cytosol] | several | - | WP_087862779.1 | -
Cobalt (Co+2) ABC transporter (periplasm) | ATP [cytosol] + Co2+ [cytosol] + H2O [cytosol] => ADP [cytosol] + H+ [cytosol] + Phosphate [cytosol] + Co2+ [periplasm] | several | - | WP_087861268.1 | -
Cobalt transport in via permease (no H+) | Co2+ [periplasm] => Co2+ [cytosol] | several | - | WP_087862779.1 | -
Copper (Cu+2) ABC transporter (periplasm) | ATP [cytosol] + Cu2+ [cytosol] + H2O [cytosol] => ADP [cytosol] + H+ [cytosol] + Phosphate [cytosol] + Cu2+ [periplasm] | several | 3.6.3.4 | WP_087861268.1 | -
Copper transport in via permease (no H+) | Cu2+ [periplasm] => Cu2+ [cytosol] | several | - | WP_087862779.1 | -
Nickle (Ni+2) ABC transporter (periplasm) | ATP [cytosol] + H2O [cytosol] + Nickel [cytosol] => ADP [cytosol] + H+ [cytosol] + Phosphate [cytosol] + Nickel [periplasm] | several | 3.6.3.24 | WP_087861268.1 | -
Nickel transport via ABC system (uptake, periplasm) | ATP [cytosol] + H2O [cytosol] + Nickel [periplasm] => ADP [cytosol] + H+ [cytosol] + Nickel [cytosol] + Phosphate [cytosol] | several | 3.6.3.24 | WP_087863180.1 | -
Zinc (Zn+2) ABC transporter, efflux (periplasm) | ATP [cytosol] + H2O [cytosol] + Zinc [cytosol] => ADP [cytosol] + H+ [cytosol] + Phosphate [cytosol] + Zinc [periplasm] | several | 3.6.3.5 | WP_087861268.1 | -
Zinc transport in via permease (no H+) | Zinc [periplasm] => Zinc [cytosol] | several | - | WP_087862779.1 | -
Zinc (Zn+2) transport via ABC system (periplasm) | ATP [cytosol] + H2O [cytosol] + Zinc [periplasm] => ADP [cytosol] + H+ [cytosol] + Phosphate [cytosol] + Zinc [cytosol] | several | 3.6.3.5 | WP_087863143.1 and WP_087863144.1 and WP_087863146.1 | -

Genes: WP_087861268.1, WP_087862779.1, WP_087863138.1, WP_087863180.1, WP_087863143.1, WP_087863144.1, WP_087863146.1